AGORA2 Paeniclostridium sordellii UMC164: Arginine and proline metabolism
Organism: Paeniclostridium sordellii UMC164
17 reactions and 34 genes.
Reactions are grouped by the subsystem they have in other AGORA2 strains.

1. 5-Aminopentanoate:lipoate oxidoreductase (cyclizing) (5APTLPO), EC 1.4.1.12, 1.21.4.1
   5-Aminopentanoate + Lipoate ⇌ dihydrolipoate + proton + D-proline  (cytoplasm)
   Genes: Paeniclostridium_sordellii_UMC164__.RAST.CDS.2544 or Paeniclostridium_sordellii_UMC164__.RAST.CDS.2545 or Paeniclostridium_sordellii_UMC164__.RAST.CDS.2547 or Paeniclostridium_sordellii_UMC164__.RAST.CDS.2542 or Paeniclostridium_sordellii_UMC164__.RAST.CDS.2546 or Paeniclostridium_sordellii_UMC164__.RAST.CDS.2546 or Paeniclostridium_sordellii_UMC164__.RAST.CDS.2542 or Paeniclostridium_sordellii_UMC164__.RAST.CDS.2547

2. proline racemase (PROLR), EC 5.1.1.4
   L-proline ⇌ D-proline  (cytoplasm)
   Genes: Paeniclostridium_sordellii_UMC164__.RAST.CDS.2548

3. 5-deoxyadenosine nuclosidase (5DOAN)
   5-Deoxyadenosine + Water → 5-deoxyribose + Adenine  (cytoplasm)

4. Adenosylmethionine Decarboxylase (ADMDC), EC 4.1.1.50
   S-Adenosyl-L-methionine + proton → S-Adenosylmethioninamine + Carbon dioxide  (cytoplasm)
   Genes: Paeniclostridium_sordellii_UMC164__.RAST.CDS.423

5. Arginine deiminase (ARGDA), EC 3.5.3.6
   L-arginine + Water → L-citrulline + Ammonium  (cytoplasm)
   Genes: Paeniclostridium_sordellii_UMC164__.RAST.CDS.1249 or Paeniclostridium_sordellii_UMC164__.RAST.CDS.414

6. arginine decarboxylase (ARGDC), EC 4.1.1.19
   L-arginine + proton → agmatinium(2+) + Carbon dioxide  (cytoplasm)
   Genes: Paeniclostridium_sordellii_UMC164__.RAST.CDS.422

7. agmatinase (AGMT), EC 3.5.3.11
   agmatinium(2+) + Water → Putrescine + Urea  (cytoplasm)
   Genes: Paeniclostridium_sordellii_UMC164__.RAST.CDS.425

8. urease (UREA), EC 3.5.1.5
   Water + 2 proton + Urea → Carbon dioxide + 2 Ammonium  (cytoplasm)
   Genes: (Paeniclostridium_sordellii_UMC164__.RAST.CDS.1345 and Paeniclostridium_sordellii_UMC164__.RAST.CDS.1347 and Paeniclostridium_sordellii_UMC164__.RAST.CDS.1346) or (Paeniclostridium_sordellii_UMC164__.RAST.CDS.1349 and unknown gene and Paeniclostridium_sordellii_UMC164__.RAST.CDS.1351 and Paeniclostridium_sordellii_UMC164__.RAST.CDS.1350)

9. Carbamate kinase (CBMKr), EC 2.7.2.2
   ATP + Carbon dioxide + Ammonium ⇌ ADP + Carbamoyl phosphate + 2 proton  (cytoplasm)
   Genes: Paeniclostridium_sordellii_UMC164__.RAST.CDS.1251 or Paeniclostridium_sordellii_UMC164__.RAST.CDS.416

10. L-Erythro-4-Hydroxyglutamate:2-Oxoglutarate Aminotransferase (EHGLAT), EC 2.6.1.1
   2-Oxoglutarate + erythro-4-hydroxy-L-glutamate(1-) → 4-hydroxy-2-oxoglutarate(2-) + L-glutamate  (cytoplasm)
   Genes: Paeniclostridium_sordellii_UMC164__.RAST.CDS.2619 or Paeniclostridium_sordellii_UMC164__.RAST.CDS.112 or Paeniclostridium_sordellii_UMC164__.RAST.CDS.1632 or Paeniclostridium_sordellii_UMC164__.RAST.CDS.2329 or Paeniclostridium_sordellii_UMC164__.RAST.CDS.2098 or Paeniclostridium_sordellii_UMC164__.RAST.CDS.2707 or Paeniclostridium_sordellii_UMC164__.RAST.CDS.1982 or Paeniclostridium_sordellii_UMC164__.RAST.CDS.358 or Paeniclostridium_sordellii_UMC164__.RAST.CDS.3328

11. 2-dehydro-3-deoxy-phosphogluconate aldolase (DDPGA), EC 4.1.2.14
   4-hydroxy-2-oxoglutarate(2-) ⇌ glyoxylate + Pyruvate  (cytoplasm)
   Genes: Paeniclostridium_sordellii_UMC164__.RAST.CDS.1308 and Paeniclostridium_sordellii_UMC164__.RAST.CDS.1308

12. methylthioadenosine nucleosidase (MTAN), EC 3.2.2.16
   5-Methylthioadenosine + Water → 5-Methylthio-D-ribose + Adenine  (cytoplasm)
   Genes: (Paeniclostridium_sordellii_UMC164__.RAST.CDS.633 or Paeniclostridium_sordellii_UMC164__.RAST.CDS.480 or Paeniclostridium_sordellii_UMC164__.RAST.CDS.2209) and (Paeniclostridium_sordellii_UMC164__.RAST.CDS.2209 or Paeniclostridium_sordellii_UMC164__.RAST.CDS.480 or Paeniclostridium_sordellii_UMC164__.RAST.CDS.633)

13. ornithine cyclodeaminase (ORNCD), EC 4.3.1.12
   Ornithine → Ammonium + L-proline  (cytoplasm)
   Genes: Paeniclostridium_sordellii_UMC164__.RAST.CDS.1772

14. L-ProlineNADP+ 5-oxidoreductase (P5CRyr), EC 1.5.1.2
   Nicotinamide adenine dinucleotide phosphate + L-proline ⇌ 1-Pyrroline-5-carboxylate + 2 proton + Nicotinamide adenine dinucleotide phosphate - reduced  (cytoplasm)
   Genes: Paeniclostridium_sordellii_UMC164__.RAST.CDS.1904

15. L-ProlineNAD+ 5-Oxidoreductase (PRO1x), EC 1.5.1.2, 1.5.99.8
   Nicotinamide adenine dinucleotide + L-proline → 1-Pyrroline-5-carboxylate + 2 proton + Nicotinamide adenine dinucleotide - reduced  (cytoplasm)
   Genes: Paeniclostridium_sordellii_UMC164__.RAST.CDS.1904

16. Proline Dehydrogenase (PROD2), EC 1.5.-.-, 1.5.99.8
   Flavin adenine dinucleotide oxidized + L-proline → 1-Pyrroline-5-carboxylate + Flavin adenine dinucleotide reduced + proton  (cytoplasm)

17. Proline dehydrogenase (trans-4-Hydroxy-L-proline) (PROD3), EC 1.5.99.8
   trans-4-hydroxy-L-proline + Flavin adenine dinucleotide oxidized ⇌ L-1-Pyrroline-3-hydroxy-5-carboxylate + Flavin adenine dinucleotide reduced + proton  (cytoplasm)